A KEGG organism pathway
Organism: Bos taurus (cow) (Eukaryotes > Animals > Mammals > Artiodactyla)
Genes are placed on KEGG's reference pathway by orthology. The organism may not use every step.

Reactions:
Ammonia => Carbamoyl phosphate. 2 ATP + Ammonia + CO2 + H2O <=> 2 ADP + Orthophosphate + Carbamoyl phosphate (R00149, EC 6.3.4.16). Catalysed by carbamoyl-phosphate synthase (ammonia): CPS1 (510506).
Ammonia => L-Glutamine. ATP + L-Glutamate + Ammonia <=> ADP + Orthophosphate + L-Glutamine (R00253, EC 6.3.1.2). Catalysed by glutamine synthetase: GLUL (281199).
L-Glutamate <=> Ammonia. L-Glutamate + NAD+ + H2O <=> 2-Oxoglutarate + Ammonia + NADH + H+ (R00243, EC 1.4.1.3). Catalysed by glutamate dehydrogenase (NAD(P)+): GLUD1 (281785).
L-Glutamate <=> Ammonia. L-Glutamate + NADP+ + H2O <=> 2-Oxoglutarate + Ammonia + NADPH + H+ (R00248, EC 1.4.1.3). Catalysed by glutamate dehydrogenase (NAD(P)+): GLUD1.
CO2 => HCO3-. HCO3- + H+ <=> CO2 + H2O (R10092, EC 4.2.1.1). Catalysed by carbonic anhydrase: 100847874, CA6 (280742), CA14 (509027), CA1 (510801), CA9 (511923), CA3 (513212), CA13 (513850), CA5B (514494), CA5A (515359), CA8 (515918), CA7 (520403), CA12 (614323), 784254; carbonic anhydrase 2: CA2 (280740); carbonic anhydrase 4: CA4 (280741).

Compounds on the reference map, across all species:
Oxygen; CO2; Ammonia; L-Glutamate; Formate; L-Glutamine; Nitrite; Carbamoyl phosphate; Hydroxylamine; Nitrate; HCO3-; Formamide; Nitric oxide; Nitrogen; Nitrile; Nitrous oxide; Cyanate; Carbamate; Hydrazine; Nitroalkane

This pathway is Nitrogen metabolism - Bos taurus (cow).
KEGG pathway bta00910
Class: Metabolism > Energy metabolism

The biological process of the nitrogen cycle is a complex interplay among different microorganisms catalyzing different reactions, where nitrogen is found in various oxidation states ranging from +5 in nitrate to -3 in ammonia. The core nitrogen cycle involves four reduction pathways and two oxidation pathways. Nitrogen fixation is the process of reducing atmospheric molecular nitrogen to ammonia, a biologically useful reduced form incorporated into amino acids and other vital compounds. The ability of fixing atmospheric nitrogen by the nitrogenase enzyme complex is present in restricted prokaryotes (diazotrophs). The other reduction pathways are assimilatory nitrate reduction and dissimilatory nitrate reduction both for conversion to ammonia, and denitrification. Denitrification is a respiration in which nitrate or nitrite is reduced as a terminal electron acceptor under low oxygen or anoxic conditions, producing gaseous nitrogen compounds (N2, NO and N2O) to the atmosphere. The two oxidation pathways are nitrification and anaerobic ammonium oxidation (anammox). Nitrification is the oxidation of ammonia (NH3) with oxygen into nitrite followed by the oxidation of nitrite into nitrate. The first step is performed by ammonia-oxidizing microorganisms (e.g., Nitrosomonas and Nitrosococcus) and the second step by nitrite-oxidizing microorganisms (e.g., Nitrobacter). Anammox is a biochemical process of oxidizing ammonium (NH4+) into dinitrogen gas (N2) using nitrite as an electron acceptor. It occurs in the anammoxosome, a membrane bound compartment inside the cytoplasm, of anammox bacteria (e.g., Planctomycetes).

Related pathways:
Arginine biosynthesis; Alanine, aspartate and glutamate metabolism; Glyoxylate and dicarboxylate metabolism

References:
Scott JD and Ludwig RA. Azorhizobium caulinodans electron-transferring flavoprotein N electrochemically couples pyruvate dehydrogenase complex activity to N2 fixation. Microbiology 150:117-26 (2004) doi:10.1099/mic.0.26603-0
Kneip C et al. Nitrogen fixation in eukaryotes--new models for symbiosis. BMC Evol Biol 7:55 (2007) doi:10.1186/1471-2148-7-55
Whittaker M et al. Electron transfer during the oxidation of ammonia by the chemolithotrophic bacterium Nitrosomonas europaea. Biochim Biophys Acta 1459:346-55 (2000) doi:10.1016/S0005-2728(00)00171-7
Cabello P et al. Nitrate reduction and the nitrogen cycle in archaea. Microbiology 150:3527-46 (2004) doi:10.1099/mic.0.27303-0
Stolz JF and Basu P. Evolution of nitrate reductase: molecular and structural variations on a common function.
Morozkina EV and Zvyagilskaya RA. Nitrate reductases: structure, functions, and effect of stress factors. Biochemistry (Mosc) 72:1151-60 (2007) doi:10.1134/S0006297907100124
Jetten MS et al. Biochemistry and molecular biology of anammox bacteria. Crit Rev Biochem Mol Biol 44:65-84 (2009) doi:10.1080/10409230902722783
Luesken FA et al. Effect of oxygen on the anaerobic methanotroph 'Candidatus Methylomirabilis oxyfera': kinetic and transcriptional analysis. Environ Microbiol 14:1024-34 (2012) doi:10.1111/j.1462-2920.2011.02682.x
Daims H et al. Complete nitrification by Nitrospira bacteria. Nature 528:504-9 (2015) doi:10.1038/nature16461
van Kessel MA et al. Complete nitrification by a single microorganism. Nature 528:555-9 (2015) doi:10.1038/nature16459
